# Chromatin organisation > DNA methylation > RNA-directed DNA methylation (RdDM) pathway > de novo DNA methylase (DRM)

Organism: Arabidopsis thaliana
Source: MapMan bin assignment (MapMan store resource 532)

Genes assigned to this bin (2):
- DRM1 (domains rearranged methylase 1)
- DRM2 (domains rearranged methyltransferase 2)

Identifier: 12.5.1.10
Parent bin: Chromatin organisation > DNA methylation > RNA-directed DNA methylation (RdDM) pathway
